FAD biosynthesis in Lutispora thermophila DSM 19022

Class: Cofactor biosynthesis. Proteins placed by automatic annotation (unreviewed entries).

Sub-pathway: FAD from FMN
Step 1 of 1: FAD synthase (EC 2.7.7.2); riboflavin kinase (EC 2.7.1.26). Genes: SAMN02745176_03090 (A0A1M6I5C4)
  FMN + ATP + H(+) = FAD + diphosphate [RHEA:17237]
  riboflavin + ATP = FMN + ADP + H(+) [RHEA:14357]
